Pyrimidine biosynthesis in Changchengzhania lutea SM1355

Genome GCF_006974145.1 (Bacteroidota); 9 of 10 orthologous groups present.

- PyrB, Asparta (COG0540; Hte carbamoyltransferase, catalytic subunit): FAF07_RS16915 (WP_142786227.1, 309 aa)
- AllB, Dihydroorotase (COG0044; EC 3.5.2.3): FAF07_RS05745 (WP_185956527.1, 448 aa), FAF07_RS18255 (WP_142786469.1, 417 aa)
- PyrD, Dihydroorotate dehydrogenase (COG0167; EC 1.3.5.2): FAF07_RS00385 (WP_142783224.1, 344 aa)
- PyrE, Orotate phosphoribosyltransferase (COG0461; EC 2.4.2.10): FAF07_RS12690 (WP_142786620.1, 214 aa)
- PyrF, Orotidine-5'-phosphate decarboxylase (COG0284; EC 4.1.1.23): FAF07_RS01685 (WP_142783471.1, 274 aa)
- Adk, Adenylate kinase (COG0563; EC 2.7.4.3): FAF07_RS04225 (WP_142783934.1, 369 aa)
- PyrH, Uridylate kinase (COG0528; EC 2.7.4.22): FAF07_RS09640 (WP_142784909.1, 235 aa)
- Ndk, Nucleoside diphosphate kinase (COG0105; EC 2.7.4.6): FAF07_RS03140 (WP_142783744.1, 139 aa)
- PyrG, CTP synthase (UTP-ammonia lyase) (COG0504; EC 6.3.4.2): FAF07_RS02660 (WP_142783653.1, 547 aa)
Not found in this genome: PyrC (COG0418)
